Organism: Solanum tuberosum
Source: MapMan bin assignment (PLAZA 5.0)

Genes assigned to this bin (1):
- LOC102588759 (mitochondrial import inner membrane translocase subunit TIM22-4-like)

MapMan bin: Protein translocation > mitochondrion > inner mitochondrion membrane TIM22 insertion system > component Tim22
Identifier: 23.2.4.1
Parent bin: Protein translocation > mitochondrion > inner mitochondrion membrane TIM22 insertion system
